Cobalamine/B12 biosynthesis in Parvicella tangerina AS29M-1

Genome GCF_907165195.1 (Bacteroidota); 1 of 24 orthologous groups present.

- PduO, Cob(II)alamin adenosyltransferase (COG2096; EC 2.5.1.17): NYQ84_RS13870 (WP_258543010.1, 184 aa)
Not found in this genome: CysG (COG0007), CobF (COG2243), CobJ (COG1010), CobM (COG2875), CobK (COG2099), CobL (COG2241), CobL (COG2242), CobH (COG2082), CobB (COG1797), CobN (COG1429), CobT2 (COG4547), BtuR (COG2109), CobQ (COG1492), CbiB (COG1270), CobY (COG2266), CobU (COG2087), CobS (COG0368), CbiK (COG4822), SirB (COG2138), CbiG (COG2073), CbiD (COG1903), CobT (COG2038), CbiZ (COG1865)
